Organism: Morchella conica CCBAS932. Proteins placed by automatic annotation (unreviewed entries).

Member: gamma-glutamyltransferase (EC 2.3.2.2); glutathione gamma-glutamate hydrolase (EC 3.4.19.13). Genes: P167DRAFT_524825 (A0A3N4KSF9)
  an N-terminal (5-L-glutamyl)-[peptide] + an alpha-amino acid = 5-L-glutamyl amino acid + an N-terminal L-alpha-aminoacyl-[peptide] [RHEA:23904]
  glutathione + H2O = L-cysteinylglycine + L-glutamate [RHEA:28807]
  an S-substituted glutathione + H2O = an S-substituted L-cysteinylglycine + L-glutamate [RHEA:59468]
Member: glutathione gamma-glutamate hydrolase (EC 3.4.19.13); gamma-glutamyltransferase (EC 2.3.2.2). Genes: P167DRAFT_553473 (A0A3N4KQL0)
  glutathione + H2O = L-cysteinylglycine + L-glutamate [RHEA:28807]
  an S-substituted glutathione + H2O = an S-substituted L-cysteinylglycine + L-glutamate [RHEA:59468]
  an N-terminal (5-L-glutamyl)-[peptide] + an alpha-amino acid = 5-L-glutamyl amino acid + an N-terminal L-alpha-aminoacyl-[peptide] [RHEA:23904]

Pathway: glutathione metabolism (sulfur metabolism) in Morchella conica CCBAS932.
